phytosterol biosynthesis (plants)

Organism: Camellia sinensis
Source: TeaCyc enzyme list, placed on PMN pathways by enzyme name (computationally predicted pathway/genome database)

Identifier: PWY-2541
Pathway class: Triterpenoid Biosynthesis; Sterol Biosynthesis
Sub-pathways: epoxysqualene biosynthesis
Linked pathways: (2E,6E)-farnesyl diphosphate -> trans, trans-farnesyl diphosphate biosynthesis; campesterol -> brassinosteroid biosynthesis II -> brassinosteroid biosynthesis I
Evidence in the reference record: experimental
References: PMID 15377227, 9927639, 15078327, 10356290, 12215500, 11319028, 12100483

Summary (from the reference record of this pathway):
General Background Sterols are isoprenoid-derived molecules that have essential functions in eukaryotes in general, and in higher plants in particular. In vertebrates cholesterol is by far the major sterol, whereas a mixture of various sterols is present in higher plants: sitosterol (usually predominant), stigmasterol, campesterol, isofucosterol, brassicasterol and cholesterol. Sterols are present in three forms: free sterols (the major form with a free 3β-hydroxyl), steryl esters and steryl glucosides. Free sterols are integral components of the membrane lipid bilayer and thus interact with some molecular species of phosphoglycero(sphingo) lipids. The extent of this interaction plays a functional role in the regulation of membrane fluidity and permeability. Sterols have also been shown to play important roles in embryonic development of vertebrates and the formation of membrane microdomains (rafts), which may constitute signaling centers for multiple pathways [PMID 11278759]. Finally, sterols are precursors of compounds with a high physiological activity such as brassinosteroids, an important class of plant hormones involved in growth and development [PMID 8602526], ecdysteroids in invertebrates [PMID 7791536] and plants, and antheridiol and oogoniols, sexual pheromones of aquatic fungi belonging to the saprolegniale class [PMID 1913877]. In plants: The sterol biosynthesis pathway is essentially linear until reaching 24-methylene lophenol, with a bifurcation downstream of this compound that results in two main pathways leading to 24-methyl- and 24-ethyl-sterols. The simplicity of this pathway is essentially due to i) the relatively high substrate specificity of most enzymes from the postsqualene segment of the biosynthetic chain and ii) to the channeling of substrates/products through microdomains of the endoplasmic reticulum [PMID 15377227]. A number of minor sterols have been detected suggesting that in addition to the main sterol biosynthesis pathway depicted here a number of side pathways exist. Those compounds remain largely undetected until sterol biosynthesis inhibitors are used or genes encoding various enzymes of the biosynthesis pathways are mutated. Our knowledge of the sterol biosynthesis pathway in plants results largely from the study of Arabidopsis thaliana mutants and through detecting the accumulated intermediates and/or functional complementation of the mutant phenotypes with wild type genes. Key Notes on the Enzymes: i) Of the many enzymes involved in the sterol biosynthesis pathway, very few have been purified to homogeneity. Nonetheless many genes encoding those proteins have been cloned in Arabidopsis and have been expressed in heterologous systems where the substrate specificity of the corresponding enzymes has been assessed (see individual comments on particular enzymes). ii) One of the major rate-limiting steps of this pathway is the C-24 methylation of cycloartenol catalyzed by sterol methyltransferases 1 (SMT1). iii) The obtusifoliol 14α-demethylase OBT14DM (CYP51) from Zea mays (corn) has been described as a major potential herbicide target.

Reactions in order:
[epoxysqualene biosynthesis]
1. 2 (2E,6E)-farnesyl diphosphate + NAD(P)H + H+ <=> squalene + 2 diphosphate + NAD(P)+ (EC 2.5.1.21; RXN-13162)
   enzyme: squalene synthase, encoded by CSS0006977, CSS0031155
2. squalene + dioxygen + a reduced [NADPH-hemoprotein reductase] => (3S)-2,3-epoxy-2,3-dihydrosqualene + H2O + an oxidized [NADPH-hemoprotein reductase] (EC 1.14.14.17; SQUALENE-MONOOXYGENASE-RXN)
   enzyme: squalene,NADPH:oxygen oxidoreductase (2,3-epoxidizing), encoded by CSS0041648, CSS0043853, CSS0025875, CSS0005808, CSS0037114, CSS0038397, CSS0038571
3. (3S)-2,3-epoxy-2,3-dihydrosqualene => cycloartenol (EC 5.4.99.8; CYCLOARTENOL-SYNTHASE-RXN)
   enzyme: cycloartenol synthase, encoded by CSS0021147, CSS0024682, CSS0007989, CSS0008081, CSS0028011, CSS0012997, CSS0046953, CSS0014272, CSS0015198, CSS0039525
4. S-adenosyl-L-methionine + cycloartenol => H+ + S-adenosyl-L-homocysteine + 24-methylenecycloartanol (EC 2.1.1.41; RXN-4021)
   no enzyme is linked to this step in the database
5. 24-methylenecycloartanol + NADH + dioxygen + H+ => 4α-hydroxymethyl,4β,14α-dimethyl-9β,19-cyclo-5α-ergost-24(24^1)-en-3β-ol + NAD+ + H2O (EC 1.14.13; RXN-11926)
   no enzyme is linked to this step in the database
6. 4α-hydroxymethyl,4β,14α-dimethyl-9β,19-cyclo-5α-ergost-24(24^1)-en-3β-ol + NADH + dioxygen + H+ => 4α-formyl,4β,14α-dimethyl-9β,19-cyclo-5α-ergost-24(24^1)-en-3β-ol + NAD+ + 2 H2O (EC 1.14.13; RXN-11925)
   no enzyme is linked to this step in the database
7. 4α-formyl,4β,14α-dimethyl-9β,19-cyclo-5α-ergost-24(24^1)-en-3β-ol + NADH + dioxygen => 4α-carboxy-4β,14α-dimethyl-9β,19-cyclo-5α-ergost-24(24^1)-en-3β-ol + NAD+ + H2O (EC 1.14.13; RXN-11927)
   no enzyme is linked to this step in the database
8. 4α-carboxy-4β,14α-dimethyl-9β,19-cyclo-5α-ergost-24(24^1)-en-3β-ol + NAD+ => cycloeucalenone + NADH + CO2 (EC 1.1.1.eh; RXN-11928)
   no enzyme is linked to this step in the database
9. cycloeucalenone + NADPH + H+ => cycloeucalenol + NADP+ (EC 1.1.1.270; RXN-11929)
   no enzyme is linked to this step in the database
10. cycloeucalenol => obtusifoliol (EC 5.5.1.9; CYCLOEUCALENOL-CYCLOISOMERASE-RXN)
   enzyme: cycloeucalenol isomerase, encoded by CSS0000406
11. obtusifoliol + 3 dioxygen + 3 reduced [NADPH-hemoprotein reductase] => 4α-methyl-5α-ergosta-8,14,24(28)-trien-3β-ol + formate + 4 H2O + 3 oxidized [NADPH-hemoprotein reductase] + H+ (EC 1.14.14.154; 1.14.13.70-RXN)
   no enzyme is linked to this step in the database
12. 4α-methyl-5α-ergosta-8,14,24(28)-trien-3β-ol + NADPH + H+ => 4α-methyl-5α-ergosta-8,24-dien-3β-ol + NADP+ (EC 1.3.1.70; RXN-4144)
   no enzyme is linked to this step in the database
13. 4α-methyl-5α-ergosta-8,24-dien-3β-ol => 24-methylenelophenol (EC 5.3.3.5; RXN-4161)
   no enzyme is linked to this step in the database
14. S-adenosyl-L-methionine + 24-methylenelophenol => H+ + 24-ethylidenelophenol + S-adenosyl-L-homocysteine (EC 2.1.1.143; 2.1.1.143-RXN)
   enzyme: sterol 24C methyltransferase, encoded by CSS0000323, CSS0032860, CSS0040313
15. 24-ethylidenelophenol + NADH + dioxygen + H+ => 4α-hydroxymethyl-stigmasta-7,24(24^1)-dien-3β-ol + NAD+ + H2O (EC 1.14.13; RXN-11935)
   no enzyme is linked to this step in the database
16. 4α-hydroxymethyl-stigmasta-7,24(24^1)-dien-3β-ol + NADH + dioxygen + H+ => 4α-formyl-stigmasta-7,24(24^1)-dien-3β-ol + NAD+ + 2 H2O (EC 1.14.13; RXN-11936)
   no enzyme is linked to this step in the database
17. 4α-formyl-stigmasta-7,24(24^1)-dien-3β-ol + NADH + dioxygen => 4α-carboxy-stigmasta-7,24(24^1)-dien-3β-ol + NAD+ + H2O (EC 1.14.13; RXN-11937)
   no enzyme is linked to this step in the database
18. 4α-carboxy-stigmasta-7,24(24^1)-dien-3β-ol + NAD+ => avenastenone + NADH + CO2 (EC 1.1.1.eh; RXN-11938)
   no enzyme is linked to this step in the database
19. avenastenone + NADPH + H+ => avenasterol + NADP+ (EC 1.1.1.270; RXN-11939)
   no enzyme is linked to this step in the database
20. avenasterol + 2 ferrocytochrome b5 + dioxygen + 2 H+ => 5-dehydroavenasterol + 2 ferricytochrome b5 + 2 H2O (EC 1.14.19.20; RXN-4209)
   no enzyme is linked to this step in the database
21. 5-dehydroavenasterol + NADPH + H+ => isofucosterol + NADP+ (EC 1.3.1.21; RXN-4210)
   no enzyme is linked to this step in the database
22. isofucosterol => Δ24-25-sitosterol (RXN-4221)
   no enzyme is linked to this step in the database
23. Δ24-25-sitosterol + H+ + NADPH => sitosterol + NADP+ (RXN-4224)
   no enzyme is linked to this step in the database
24. sitosterol + a reduced [NADPH-hemoprotein reductase] + dioxygen => stigmasterol + an oxidized [NADPH-hemoprotein reductase] + 2 H2O (EC 1.14.19.41; RXN-4243)
   enzyme: C-22 sterol desaturase, encoded by CSS0018950
25. 24-methylenelophenol + dioxygen + NADH + H+ => 4α-hydroxymethyl-ergosta-7,24(24^1)-dien-3β-ol + NAD+ + H2O (EC 1.14.13; RXN-11930)
   no enzyme is linked to this step in the database
   follows step 13
26. 4α-hydroxymethyl-ergosta-7,24(24^1)-dien-3β-ol + dioxygen + NADH + H+ => 4α-formyl-ergosta-7,24(24^1)-dien-3β-ol + NAD+ + 2 H2O (EC 1.14.13; RXN-11931)
   no enzyme is linked to this step in the database
27. 4α-formyl-ergosta-7,24(24^1)-dien-3β-ol + dioxygen + NADH => 4α-carboxy-ergosta-7,24(24^1)-dien-3β-ol + NAD+ + H2O (EC 1.14.13; RXN-11932)
   no enzyme is linked to this step in the database
28. 4α-carboxy-ergosta-7,24(24^1)-dien-3β-ol + NAD+ => episterone + NADH + CO2 (EC 1.1.1.eh; RXN-11933)
   no enzyme is linked to this step in the database
29. episterone + NADPH + H+ => episterol + NADP+ (EC 1.1.1; RXN-11934)
   no enzyme is linked to this step in the database
30. episterol + dioxygen + 2 ferrocytochrome b5 + 2 H+ => ergosta-5,7,24(28)-trien-3β-ol + 2 H2O + 2 ferricytochrome b5 (EC 1.14.19.20; RXN3O-218)
   enzyme: epi-sterol-desaturase, encoded by CSS0021107, CSS0002653, CSS0014584
31. ergosta-5,7,24(28)-trien-3β-ol + NADPH + H+ => 24-methylenecholesterol + NADP+ (EC 1.3.1.21; RXN-707)
   no enzyme is linked to this step in the database
32. 24-methylenecholesterol => 24-methyldesmosterol (RXN-4222)
   no enzyme is linked to this step in the database
33. 24-methyldesmosterol + a reduced two electron carrier => 24-epi-campesterol + an oxidized electron carrier (EC 1.3; RXN-8353)
   no enzyme is linked to this step in the database
34. 24-epi-campesterol + NADPH + H+ + dioxygen => brassicasterol + NADP+ + 2 H2O (EC 1.14.19.41; RXN-8352)
   no enzyme is linked to this step in the database
35. H+ + 24-methyldesmosterol + NADPH => campesterol + NADP+ (EC 1.3; RXN-708)
   no enzyme is linked to this step in the database
   follows step 32
36. campesterol + NADP+ => H+ + crinosterol + NADPH (EC 1.3.1; RXN-4242)
   no enzyme is linked to this step in the database

Genes (27): CSS0006977, CSS0031155, CSS0041648, CSS0043853, CSS0025875, CSS0005808, CSS0037114, CSS0038397, CSS0038571, CSS0021147, CSS0024682, CSS0007989, CSS0008081, CSS0028011, CSS0012997, CSS0046953, CSS0014272, CSS0015198, CSS0039525, CSS0000406, CSS0000323, CSS0032860, CSS0040313, CSS0018950, CSS0021107, CSS0002653, CSS0014584
